Emb
Organism: Mus musculus (translated from human by orthology)
Evidence: text mining, prediction, high-throughput screens or automatic expansion of pathway diagrams; not curated as such by hand
Identifier: P21995
Protein name: Embigin

Text-mined or predicted regulation:
Gli1 (Transcription activator GLI1) represses transcription of Emb [TFactS, DoRothEA confidence D; PMID 11719506]
Sp1 induces transcription of Emb [ExTRI, GEREDB; PMID 10580152]
Transcription factors without a cited paper, each regulates transcription of Emb: Ctcf, E2f1, Ets1, Fos, Foxa1, Foxp1, Gata3, Prdm14, Runx1, Tal1, Tfap2c, Vdr [PAZAR, DoRothEA confidence D]; Hnf4a [HOCOMOCO, PAZAR, DoRothEA confidence C]